Pathway: Bladder cancer - Equus przewalskii (Przewalski's horse)
KEGG pathway epz05219
Organism: Equus przewalskii (Przewalski's horse) (Eukaryotes > Animals > Mammals > Perissodactyla)
Projected from a reference pathway through KEGG orthologs, so not all of it need apply to this organism.
Class: Human Diseases > Cancer: specific types

Interactions and regulation (reference wiring, genes placed by orthology):
  HRAS activates BRAF/RAF1/ARAF.
  BRAF/RAF1/ARAF activates MAP2K1/MAP2K2 by phosphorylation.
  MAP2K1/MAP2K2 activates MAPK3/MAPK1 by phosphorylation.
  MAPK3/MAPK1 activates RPS6KA5 by phosphorylation.
  FGFR3 acts indirectly on HRAS group (HRAS, KRAS, NRAS, 139085032 [KRAS]).
  HRAS group activates BRAF/RAF1/ARAF.
  RASSF1 has lost its interaction with HRAS group.
  DAPK3/DAPK1/DAPK2 has lost its interaction with MAPK3/MAPK1.
  103543573 [CDKN2A] has lost its interaction with MDM2.
  MDM2 inhibits TP53.
  CDKN1A has lost its interaction with the complex of CDK4 + CCND1.
  The complex of CDK4 + CCND1 phosphorylates RB1.
  103543573 [CDKN2A] has lost its interaction with the complex of CDK4 + CCND1.
  E2F1/E2F2/E2F3 dissociates from RB1.
  EGF activates ERBB2 and EGFR.

Genes:
  TYMP (103564754): thymidine phosphorylase [K00758; EC 2.4.2.4]
  MMP1 (103552636): matrix metallopeptidase 1 [K01388; EC 3.4.24.7]
  MMP2 (103553197): 72 kDa type IV collagenase [K01398; EC 3.4.24.24]
  MMP9 (103551921): matrix metallopeptidase 9 [K01403; EC 3.4.24.35]
  CDK4 (103553644): cyclin dependent kinase 4 [K02089; EC 2.7.11.22]
  HRAS (103567332): HRas proto-oncogene, GTPase [K02833]
  EGF (103543333): pro-epidermal growth factor-like [K04357]
  EGFR (103560128): epidermal growth factor receptor [K04361; EC 2.7.10.1]
  BRAF (103555338): B-Raf proto-oncogene, serine/threonine kinase [K04365; EC 2.7.11.1]
  RAF1 (103554541): Raf-1 proto-oncogene, serine/threonine kinase [K04366; EC 2.7.11.1]
  MAP2K1 (103549630): mitogen-activated protein kinase kinase 1 [K04368; EC 2.7.12.2]
  MAP2K2 (103543290): dual specificity mitogen-activated protein kinase kinase 2-like [K04369; EC 2.7.12.2]
  MAPK3 (103547261): mitogen-activated protein kinase 3 [K04371; EC 2.7.11.24]
  MAPK1 (103562408): mitogen-activated protein kinase 1 [K04371; EC 2.7.11.24]
  MYC (103567860): v-myc avian myelocytomatosis viral oncogene homolog [K04377]
  RPS6KA5 (103558014): ribosomal protein S6 kinase A5 [K04445; EC 2.7.11.1]
  TP53 (103557703): tumor protein p53 [K04451]
  CCND1 (103542876): G1/S-specific cyclin-D1 [K04503]
  ERBB2 (103550160): erb-b2 receptor tyrosine kinase 2 [K05083; EC 2.7.10.1]
  FGFR3 (103556997): fibroblast growth factor receptor 3 [K05094; EC 2.7.10.1]
  VEGFA (103548136): vascular endothelial growth factor [K05448]
  CDH1 (103549722): cadherin 1 [K05689]
  SRC (103560907): SRC proto-oncogene, non-receptor tyrosine kinase [K05704; EC 2.7.10.2]
  RB1 (103549440): retinoblastoma-associated protein isoform X1 [K06618]
  E2F3 (103549781): transcription factor E2F3 isoform X3 [K06620]
  103543573: cyclin-dependent kinase inhibitor 2A [K06621]
  CDKN1A (103564535): cyclin dependent kinase inhibitor 1A [K06625]
  MDM2 (103558340): MDM2 proto-oncogene [K06643; EC 2.3.2.27]
  KRAS (103546629): KRAS proto-oncogene, GTPase [K07827]
  139085032: GTPase KRas [K07827]
  NRAS (103552675): neuroblastoma RAS viral oncogene homolog [K07828]
  HBEGF (103548009): heparin binding EGF like growth factor [K08523]
  DAPK3 (103543889): death-associated protein kinase [K08803; EC 2.7.11.1]
  DAPK1 (103550839): death-associated protein kinase [K08803; EC 2.7.11.1]
  DAPK2 (103555440): death-associated protein kinase [K08803; EC 2.7.11.1]
  ARAF (103545299): serine/threonine-protein kinase A-Raf [K08845; EC 2.7.11.1]
  E2F2 (103551301): transcription factor E2F2 isoform X1 [K09389]
  RASSF1 (103557351): Ras association domain family member 1 [K09850]
  CXCL8 (103566768): C-X-C motif chemokine ligand 8 [K10030]
  THBS1 (103556716): thrombospondin 1 [K16857]
  E2F1 (103541516): transcription factor E2F1 [K17454]
  UPK3A (103566702): uroplakin 3A [K19520]
